Organism: Acidithiobacillus caldus SM-1. Proteins placed by automatic annotation (unreviewed entries).

Member: glucose-1-phosphate adenylyltransferase (EC 2.7.7.27). Genes: glgC (Atc_0524, F9ZSC3)
  alpha-D-glucose 1-phosphate + ATP + H(+) = ADP-alpha-D-glucose + diphosphate [RHEA:12120]
Member: starch synthase (EC 2.4.1.21). Genes: glgA (Atc_0384, F9ZSV3)
  [(1->4)-alpha-D-glucosyl](n) + ADP-alpha-D-glucose = [(1->4)-alpha-D-glucosyl](n+1) + ADP + H(+) [RHEA:18189]
Other members. Genes: glgB (Atc_0339, F9ZPF7)

Pathway: glycogen biosynthesis (glycan biosynthesis) in Acidithiobacillus caldus SM-1.
